Reactions with no subsystem in Ectocarpus subulatus (part 11 of 14)
Subsystem of phaeogem Ectocarpus subulatus, a genome-scale metabolic model of Ectocarpus subulatus. It holds 1154 reactions and 6281 genes.

892. N,N-dimethylaniline monooxygenase (RXN-19393)
   methamphetamine + dioxygen + NADPH -> N-methyl-N-[(2S)-1-phenylpropan-2-yl]hydroxylamine + H2O + NADP+  (cytosol)
   Genes: (EsuBft324_2) or (EsuBft304_6) or (EsuBft509_12) or (EsuBft210_2 and EsuBft2004_4) or (EsuBft173_19) or (EsuBft210_2) or (EsuBft2004_5) or (EsuBft304_6 and EsuBft324_2) or (EsuBft2544_4) or (EsuBft1729_2) or (EsuBft210_2 and EsuBft2004_5 and EsuBft2004_4) or (EsuBft633_2) or (EsuBft324_4) or (EsuBft3098_3) or (EsuBft509_13) or (EsuBft324_6) or (EsuBft2004_6) or (EsuBft3178_2) or (EsuBft4571_2) or (EsuBft324_5) or (EsuBft324_3) or (EsuBft3098_4) or (EsuBft3098_2)

893. N,N-dimethylaniline monooxygenase (RXN-19394)
   N-methyl-N-[(2S)-1-phenylpropan-2-yl]hydroxylamine + dioxygen + NADPH + H+ -> (Z)-methyl(oxido)(1-phenylpropan-2-ylidene)azanium + 2 H2O + NADP+  (cytosol)
   Genes: (EsuBft210_2 and EsuBft2004_5 and EsuBft2004_4) or (EsuBft1729_2) or (EsuBft509_12) or (EsuBft633_2) or (EsuBft210_2 and EsuBft2004_4) or (EsuBft2544_4) or (EsuBft304_6) or (EsuBft324_2) or (EsuBft210_2) or (EsuBft173_19) or (EsuBft2004_5) or (EsuBft304_6 and EsuBft324_2) or (EsuBft324_4) or (EsuBft3098_3) or (EsuBft509_13) or (EsuBft324_6) or (EsuBft2004_6) or (EsuBft3178_2) or (EsuBft4571_2) or (EsuBft324_5) or (EsuBft324_3) or (EsuBft3098_4) or (EsuBft3098_2)

894. holo-[acyl-carrier-protein] synthase (RXN-19477)
   an apo [peptidyl-carrier protein] + CoA -> adenosine 3',5'-bisphosphate + a holo [peptidyl-carrier protein] + H+  (cytosol)
   Genes: (EsuBft217_9) or (EsuBft1098_7) or (EsuBft293_6) or (EsuBft293_2) or (EsuBft293_5) or (EsuBft293_3) or (EsuBft4688_2) or (EsuBft1098_8) or (EsuBft293_4)

895. RXN-19504
   cyclic ADP-ribose + H2O -> 1-(5-phospho-β-D-ribosyl)-AMP + 3 H+  (cytosol)
   Genes: EsuBft597_6

896. RXN-19547
   felinine + H2O -> 3-methyl-3-sulfanylbutan-1-ol + pyruvate + ammonium  (cytosol)
   Genes: (EsuBft450_13) or (EsuBft591_8) or (EsuBft215_9) or (EsuBft715_6) or (EsuBft971_8)

897. RXN-19550
   S-(1-hydroxyhexan-3-yl)-L-cysteine + H2O -> 3-sulfanylhexan-1-ol + pyruvate + ammonium  (cytosol)
   Genes: (EsuBft591_8) or (EsuBft215_9) or (EsuBft715_6) or (EsuBft971_8) or (EsuBft450_13)

898. RXN-19552
   S-(4-hydroxy-3-methylbutan-2-yl)-L-cysteine + H2O -> 2-methyl-3-sulfanylbutan-1-ol + pyruvate + ammonium  (cytosol)
   Genes: (EsuBft715_6) or (EsuBft215_9) or (EsuBft591_8) or (EsuBft971_8) or (EsuBft450_13)

899. RXN-19554
   S-(5-hydroxypentan-3-yl)-L-cysteine + H2O -> 3-sulfanylpentan-1-ol + pyruvate + ammonium  (cytosol)
   Genes: (EsuBft450_13) or (EsuBft591_8) or (EsuBft715_6) or (EsuBft215_9) or (EsuBft971_8)

900. RXN-19556
   S-(4-hydroxy-2-methylpentan-2-yl)-L-cysteine + H2O -> 4-methyl-4-sulfanylpentan-2-ol + ammonium + pyruvate  (cytosol)
   Genes: (EsuBft215_9) or (EsuBft591_8) or (EsuBft715_6) or (EsuBft971_8) or (EsuBft450_13)

901. RXN-19558
   S-(4-oxo-2-methylpentan-2-yl)-L-cysteine + H2O -> pyruvate + ammonium + 4-methyl-4-sulfanylpentan-2-one  (cytosol)
   Genes: (EsuBft450_13) or (EsuBft591_8) or (EsuBft715_6) or (EsuBft215_9) or (EsuBft971_8)

902. RXN-19560
   S-benzyl-L-cysteine + H2O -> benzyl thiol + pyruvate + ammonium  (cytosol)
   Genes: (EsuBft215_9) or (EsuBft715_6) or (EsuBft591_8) or (EsuBft450_13) or (EsuBft971_8)

903. RXN-19562
   S-ethyl-L-cysteine + H2O -> ethanethiol + pyruvate + ammonium  (cytosol)
   Genes: (EsuBft591_8) or (EsuBft715_6) or (EsuBft215_9) or (EsuBft450_13) or (EsuBft971_8)

904. RXN-19583
   S-fenclorimyl-L-cysteine + H2O -> 6-chloro-2-phenyl-4-sulfanylpyrimidine + pyruvate + ammonium  (cytosol)
   Genes: (EsuBft591_8) or (EsuBft215_9) or (EsuBft715_6) or (EsuBft971_8) or (EsuBft450_13)

905. RXN-19609
   2,2-dichloroacetate + H2O -> glyoxylate + 2 chloride + 2 H+  (cytosol)
   Genes: (EsuBft34_31) or (EsuBft696_8) or (EsuBft30_12) or (EsuBft576_9) or (EsuBft75_31) or (EsuBft105_18) or (EsuBft133_15) or (EsuBft3035_4) or (EsuBft1744_4) or (EsuBft268_11) or (EsuBft937_4) or (EsuBft331_11) or (EsuBft391_11) or (EsuBft237_8) or (EsuBft301_4) or (EsuBft118_16) or (EsuBft6006_2) or (EsuBft144_7) or (EsuBft356_4) or (EsuBft126_19) or (EsuBft1744_5 and EsuBft1744_4) or (EsuBft301_5) or (EsuBft1744_5) or (EsuBft3035_4 and EsuBft576_9) or (EsuBft163_10) or (EsuBft77_14 and EsuBft813_9 and EsuBft971_3 and EsuBft5442_3) or (EsuBft34_30) or (EsuBft356_4 and EsuBft356_5) or (EsuBft219_4) or (EsuBft1228_2) or (EsuBft153_11) or (EsuBft1039_7) or (EsuBft75_31 and EsuBft3035_4 and EsuBft576_9 and EsuBft118_16) or (EsuBft144_10) or (EsuBft144_9) or (EsuBft30_13) or (EsuBft30_14) or (EsuBft144_8)

906. strictosidine synthase (RXN-19641)
   tryptamine + secologanate -> (3αS,21S)-strictosidinate + H2O  (cytosol)
   Genes: EsuBft396_9

907. D-aminoacyl-tRNA deacylase (RXN-19726)
   a glycyl-[tRNAAla] + H2O -> glycine + a tRNAAla + H+  (cytosol)
   Genes: (EsuBft351_19) or (EsuBft66_19)

908. D-aminoacyl-tRNA deacylase (RXN-19727)
   a D-tyrosyl-[tRNATyr] + H2O -> D-tyrosine + a tRNATyr + H+  (cytosol)
   Genes: (EsuBft351_19) or (EsuBft66_19)

909. D-aminoacyl-tRNA deacylase (RXN-19728)
   a D-aspartyl-[tRNAasp] + H2O -> D-aspartate + tRNAasp + H+  (cytosol)
   Genes: (EsuBft66_19) or (EsuBft351_19)

910. D-aminoacyl-tRNA deacylase (RXN-19729)
   a D-tryptophanyl-[tRNATrp] + H2O -> H+ + D-tryptophan + a tRNATrp  (cytosol)
   Genes: (EsuBft351_19) or (EsuBft66_19)

911. D-tryptophan:oxygen 2,3-oxidoreductase (decyclizing) (RXN-8664)
   D-tryptophan + dioxygen -> N-formyl-D-kynurenine  (cytosol)
   Genes: EsuBft1103_3

912. (S)-Malate:NADP+ oxidoreductase(oxaloacetate-decarboxylating) (RXN-19748)
   (S)-malate + NAD+ -> pyruvate + CO2 + NADH  (cytosol)
   Genes: (EsuBft789_5) or (EsuBft789_2) or (EsuBft789_6) or (EsuBft789_3) or (EsuBft789_4)

913. RXN-19758
   an α(1,5)-L-arabinan with α(1,2) and α(1,3) branching + H2O -> an α(1,5)-L-arabinan with α(1,3) branching + α-L-arabinofuranose  (cytosol)
   Genes: (predicted_Ecto_sp12_S_contig41674_24555_1_vs_scaffold1220) or (predicted_E_siliculosus_1a_M_contig121_2112_1_vs_scaffold1220) or (predicted_C_linearis_contig1_364_1_vs_scaffold1220) or (predicted_Ecto_sp12_S_contig6186_33871_1_vs_scaffold1220) or (predicted_P_lacustris_contig1904_5287_1_vs_scaffold1220) or (predicted_Ecto_sp1_M_contig51_12513_1_vs_scaffold1220) or (predicted_Ecto_sp8_S_contig1883_7819_1_vs_scaffold1220) or (predicted_E_crouaniorum_2c_M_contig28_8250_1_vs_scaffold1220) or (predicted_M_clavaeformis_F_contig4191_12901_1_vs_scaffold1220) or (predicted_Ecto_sp13_S_contig2015_6603_1_vs_scaffold1220) or (predicted_Ecto_sp2_M_contig6367_13220_1_vs_scaffold1220) or (predicted_Ec_24_004050_1_vs_scaffold1220) or (predicted_E_fasciculatus_M_contig112_1576_1_vs_scaffold1220)

914. RXN-19757
   an α(1,5)-L-arabinan with α(1,3) branching + H2O -> an α(1,5)-L-arabinan + α-L-arabinofuranose  (cytosol)
   Genes: (predicted_Ecto_sp12_S_contig41674_24555_1_vs_scaffold1220) or (predicted_E_siliculosus_1a_M_contig121_2112_1_vs_scaffold1220) or (predicted_C_linearis_contig1_364_1_vs_scaffold1220) or (predicted_Ecto_sp12_S_contig6186_33871_1_vs_scaffold1220) or (predicted_P_lacustris_contig1904_5287_1_vs_scaffold1220) or (predicted_Ecto_sp1_M_contig51_12513_1_vs_scaffold1220) or (predicted_Ecto_sp8_S_contig1883_7819_1_vs_scaffold1220) or (predicted_E_crouaniorum_2c_M_contig28_8250_1_vs_scaffold1220) or (predicted_M_clavaeformis_F_contig4191_12901_1_vs_scaffold1220) or (predicted_Ecto_sp13_S_contig2015_6603_1_vs_scaffold1220) or (predicted_Ecto_sp2_M_contig6367_13220_1_vs_scaffold1220) or (predicted_Ec_24_004050_1_vs_scaffold1220) or (predicted_E_fasciculatus_M_contig112_1576_1_vs_scaffold1220)

915. alpha-L-arabinan arabinofuranohydrolase (3.2.1.55-RXN)
   an α(1,5)-L-arabinan + H2O -> α-L-arabinofuranose + an α(1,5)-L-arabinan  (cytosol)
   Genes: (predicted_Ecto_sp12_S_contig41674_24555_1_vs_scaffold1220) or (predicted_E_siliculosus_1a_M_contig121_2112_1_vs_scaffold1220) or (predicted_C_linearis_contig1_364_1_vs_scaffold1220) or (predicted_Ecto_sp12_S_contig6186_33871_1_vs_scaffold1220) or (predicted_P_lacustris_contig1904_5287_1_vs_scaffold1220) or (predicted_Ecto_sp1_M_contig51_12513_1_vs_scaffold1220) or (predicted_Ecto_sp8_S_contig1883_7819_1_vs_scaffold1220) or (predicted_E_crouaniorum_2c_M_contig28_8250_1_vs_scaffold1220) or (predicted_M_clavaeformis_F_contig4191_12901_1_vs_scaffold1220) or (predicted_Ecto_sp13_S_contig2015_6603_1_vs_scaffold1220) or (predicted_Ecto_sp2_M_contig6367_13220_1_vs_scaffold1220) or (predicted_Ec_24_004050_1_vs_scaffold1220) or (predicted_E_fasciculatus_M_contig112_1576_1_vs_scaffold1220)

916. RXN-19765
   p-nitrophenyl-β-D-galactoside + H2O -> 4-nitrophenol + Galactose + H+  (cytosol)
   Genes: (EsuBft358_4) or (EsuBft603_9) or (EsuBft501_15) or (EsuBft1571_4) or (EsuBft358_3 and EsuBft358_4) or (EsuBft744_6 and EsuBft744_7 and EsuBft744_5 and EsuBft744_4 and EsuBft591_6) or (EsuBft358_3 and EsuBft501_15 and EsuBft358_4) or (EsuBft744_5) or (EsuBft744_4) or (EsuBft358_3) or (EsuBft744_6) or (EsuBft744_7) or (EsuBft744_7 and EsuBft591_6) or (EsuBft744_6 and EsuBft744_5)

917. RXN-19769
   p-nitrophenyl-α-L-arabinofuranoside + H2O -> 4-nitrophenol + α-L-arabinofuranose + H+  (cytosol)
   Genes: (predicted_Ecto_sp12_S_contig41674_24555_1_vs_scaffold1220) or (predicted_E_siliculosus_1a_M_contig121_2112_1_vs_scaffold1220) or (predicted_C_linearis_contig1_364_1_vs_scaffold1220) or (predicted_Ecto_sp12_S_contig6186_33871_1_vs_scaffold1220) or (predicted_P_lacustris_contig1904_5287_1_vs_scaffold1220) or (predicted_Ecto_sp1_M_contig51_12513_1_vs_scaffold1220) or (predicted_Ecto_sp8_S_contig1883_7819_1_vs_scaffold1220) or (predicted_E_crouaniorum_2c_M_contig28_8250_1_vs_scaffold1220) or (predicted_M_clavaeformis_F_contig4191_12901_1_vs_scaffold1220) or (predicted_Ecto_sp13_S_contig2015_6603_1_vs_scaffold1220) or (predicted_Ecto_sp2_M_contig6367_13220_1_vs_scaffold1220) or (predicted_Ec_24_004050_1_vs_scaffold1220) or (predicted_E_fasciculatus_M_contig112_1576_1_vs_scaffold1220)

918. ATP:sedoheptulose 7-phosphate (RXN-19915)
   ATP + D-sedoheptulose -> ADP + D-sedoheptulose 1-phosphate + H+  (cytosol)
   Genes: (EsuBft647_9) or (EsuBft1656_9) or (EsuBft171_18)

919. RXN-19921
   2''-O-acetyl-ADP-ribose <-> 3''-O-acetyl-ADP-ribose  (cytosol)

920. 2-hydroxy-2-methyl-3-phytyl-2,3-dihydronaphthoquinone:oxidized- (RXN-19923)
   vitamin K 2,3-epoxide + L-dithiothreitol -> 2-hydroxy-2-methyl-3-phytyl-2,3-dihydronaphthoquinone + oxidized dithiothreitol  (cytosol)
   Genes: EsuBft58_11

921. RXN-19940
   a [peptide] with a C-terminal L-lysine + H2O -> a peptide + L-lysine  (cytosol)
   Genes: (EsuBft235_13 and EsuBft235_12) or (EsuBft1533_4) or (EsuBft1409_5) or (EsuBft235_12) or (EsuBft501_3) or (EsuBft254_11) or (EsuBft254_12) or (EsuBft886_7 and EsuBft1409_5) or (EsuBft376_8) or (EsuBft886_7)

922. RXN-19995
   2 geranylgeranyl diphosphate + a protein that ends with an XXCC sequence -> 2 diphosphate + a geranylgeranylated protein that ends with a XXCC sequence  (cytosol)
   Genes: (EsuBft214_18) or (EsuBft50_15) or (EsuBft1244_6)

923. RXN-19996
   2 geranylgeranyl diphosphate + a protein that ends with an XCXC sequence -> a geranylgeranylated protein that ends with a XCXC sequence + 2 diphosphate  (cytosol)
   Genes: (EsuBft214_18) or (EsuBft50_15) or (EsuBft1244_6)

924. RXN-19997
   2 geranylgeranyl diphosphate + a protein that ends with an CCXX sequence -> a geranylgeranylated protein that ends with a CCXX sequence + 2 diphosphate  (cytosol)
   Genes: (EsuBft214_18) or (EsuBft50_15) or (EsuBft1244_6)

925. RXN-20069
   succinamate + H2O -> succinate + ammonium  (cytosol)
   Genes: (EsuBft67_7) or (EsuBft87_26) or (EsuBft94_7) or (EsuBft1342_6)

926. RXN-20153
   a 3-oxoacyl-CoA + CoA -> an acyl-CoA + acetyl-CoA  (cytosol)
   Genes: (EsuBft55_6) or (EsuBft175_9) or (EsuBft2752_4) or (EsuBft784_8) or (EsuBft371_7) or (EsuBft55_8) or (EsuBft55_7)

927. 2-acylglycerol O-acyltransferase (2-ACYLGLYCEROL-O-ACYLTRANSFERASE-RXN)
   an acyl-CoA + a 2-acylglycerol -> a 1,2-diglyceride + CoA  (cytosol)
   Genes: (EsuBft272_9) or (EsuBft774_8) or (EsuBft1366_7) or (EsuBft802_7) or (EsuBft772_4) or (EsuBft264_24) or (EsuBft127_16)

928. 1-alkenylglycerophosphocholine O-acyltransferase (PLASMALOGEN-SYNTHASE-RXN)
   a 1-(1-alkenyl)-sn-glycero-3-phosphocholine + an acyl-CoA -> a plasmenylcholine + CoA  (cytosol)
   Genes: (EsuBft2451_5) or (EsuBft532_7) or (EsuBft533_5 and EsuBft525_22)

929. RXN-17750
   a plasmenylcholine + H2O -> phosphocholine + a 2-acyl-1-Z-alk-1-enyl-sn-glycerol + H+  (cytosol)
   Genes: EsuBft994_8 and EsuBft757_2

930. acyl-CoA:retinol O-acyltransferase (RETINOL-O-FATTY-ACYLTRANSFERASE-RXN)
   all-trans-retinol + an acyl-CoA <-> an all-trans-retinyl ester + CoA  (cytosol)
   Genes: (EsuBft651_6 and EsuBft651_5) or (EsuBft802_7) or (EsuBft651_6 and EsuBft1138_2 and EsuBft651_5 and EsuBft928_4) or (EsuBft928_4)

931. RXN-19427
   2-oleoylglycerol + an acyl-CoA -> a 1-acyl,2-oleoyl-sn-glycerol + CoA  (cytosol)
   Genes: (EsuBft774_8) or (EsuBft1366_7) or (EsuBft772_4) or (EsuBft264_24) or (EsuBft127_16) or (EsuBft272_9) or (EsuBft802_7)

932. RXN-20352
   an acyl-CoA + sphingosine -> a sphingosine ceramide + CoA + H+  (cytosol)
   Genes: (EsuBft88_19) or (EsuBft590_3)

933. RXN-20403
   an acyl-CoA + a sphinga-4,8-dienine -> a (4E)-4-sphinga-4,8-dienine ceramide + CoA + H+  (cytosol)
   Genes: (EsuBft88_19) or (EsuBft590_3)

934. RXN-20404
   an acyl-CoA + (4E,8Z)-sphinga-4,8-dienine -> a (4E,8Z)-4-sphinga-4,8-dienine ceramide + CoA + H+  (cytosol)
   Genes: (EsuBft88_19) or (EsuBft590_3)

935. RXN-20405
   an acyl-CoA + (4E,8E)-sphinga-4,8-dienine -> a (4E,8E)-sphinga-4,8-dienine ceramide + CoA + H+  (cytosol)
   Genes: (EsuBft88_19) or (EsuBft590_3)

936. acyl-CoA:sphingosine N-acyltransferase (SPHINGOSINE-N-ACYLTRANSFERASE-RXN)
   an acyl-CoA + a sphingoid base -> a ceramide + CoA + H+  (cytosol)
   Genes: (EsuBft590_3) or (EsuBft88_19)

937. RXN-20165
   4-nitrocatecholsulfate + H2O -> 4-nitrocatechol + sulfate + H+  (cytosol)
   Genes: (EsuBft699_2) or (EsuBft284_3) or (EsuBft877_2) or (EsuBft700_3) or (EsuBft404_8) or (EsuBft1296_5) or (EsuBft143_7) or (EsuBft5163_2) or (EsuBft1296_7) or (EsuBft4100_3) or (EsuBft2929_2) or (EsuBft1296_6) or (EsuBft1296_8)

938. RXN-20368
   myristoyl-CoA + sphinganine -> N-(myristoyl)-sphinganine + CoA + H+  (cytosol)
   Genes: (EsuBft88_19) or (EsuBft590_3)

939. RXN-20459
   S-adenosyl-L-methionine <-> (R)-S-adenosyl-L-methionine  (cytosol)

940. RXN-20505
   a 3-dehydrosphinganine + NADPH + H+ -> a sphinganine + NADP+  (cytosol)
   Genes: predicted_Ecto_sp3_F_contig667_14731_1_vs_scaffold509

941. RXN-20515
   an N-stearoyl-phosphatidylethanolamine + H2O -> stearoyl ethanolamide + a phosphatidate + H+  (cytosol)
   Genes: (predicted_E_crouaniorum_2c_M_contig3_9055_1_vs_scaffold64) or (predicted_E_siliculosus_1a_M_contig27_8200_1_vs_scaffold64) or (predicted_A_nodosum_M_contig1485_15_2_vs_scaffold64) or (predicted_SJ08019_vs_scaffold64) or (predicted_E_fasciculatus_M_contig297_9761_1_vs_scaffold64) or (predicted_P_littoralis_Contig129_19_2_vs_scaffold64) or (predicted_S_firma_M_contig1222_1934_1_vs_scaffold64) or (predicted_Ec_08_003110_1_vs_scaffold64) or (predicted_E_crouaniorum_2c_M_contig5_14065_1_vs_scaffold64) or (predicted_Ecto_sp1_M_contig183_4293_1_vs_scaffold64) or (predicted_Ecto_sp9_F_contig6140_13828_1_vs_scaffold64) or (predicted_L_digitata_M_contig9729_1_1_vs_scaffold64) or (predicted_Ecto_sp3_F_contig10669_636_1_vs_scaffold64) or (predicted_F_serratus_M_contig1111_1054_1_vs_scaffold64) or (predicted_Ecto_sp8_S_contig3830_17608_1_vs_scaffold64) or (predicted_S_promiscuus_M_contig22_6344_1_vs_scaffold64) or (predicted_P_fluviatile_contig51_11520_1_vs_scaffold64) or (predicted_D_herbacea_M_contig38_9693_1_vs_scaffold64) or (predicted_UNPIN0005CG0570_vs_scaffold64) or (predicted_P_lacustris_contig1023_305_1_vs_scaffold64) or (predicted_C_okamuranus_04185_vs_scaffold64) or (predicted_F_mitchelliae_contig2124_5480_1_vs_scaffold64) or (predicted_C_linearis_contig21_5345_1_vs_scaffold64) or (predicted_S_dermatodea_contig3926_10461_1_vs_scaffold64) or (predicted_S_fusiforme_g9271_t1_vs_scaffold64) or (predicted_Ecto_sp6_S_contig65_15390_1_vs_scaffold64) or (predicted_S_fusiforme_g9271_t2_vs_scaffold64) or (predicted_S_latissima_F_contig920_16979_1_vs_scaffold64)

942. RXN-20517
   an N-oleoyl-phosphatidylethanolamine + H2O -> oleoyl ethanolamide + a phosphatidate + H+  (cytosol)
   Genes: (predicted_E_crouaniorum_2c_M_contig3_9055_1_vs_scaffold64) or (predicted_E_siliculosus_1a_M_contig27_8200_1_vs_scaffold64) or (predicted_A_nodosum_M_contig1485_15_2_vs_scaffold64) or (predicted_SJ08019_vs_scaffold64) or (predicted_E_fasciculatus_M_contig297_9761_1_vs_scaffold64) or (predicted_P_littoralis_Contig129_19_2_vs_scaffold64) or (predicted_S_firma_M_contig1222_1934_1_vs_scaffold64) or (predicted_Ec_08_003110_1_vs_scaffold64) or (predicted_E_crouaniorum_2c_M_contig5_14065_1_vs_scaffold64) or (predicted_Ecto_sp1_M_contig183_4293_1_vs_scaffold64) or (predicted_Ecto_sp9_F_contig6140_13828_1_vs_scaffold64) or (predicted_L_digitata_M_contig9729_1_1_vs_scaffold64) or (predicted_Ecto_sp3_F_contig10669_636_1_vs_scaffold64) or (predicted_F_serratus_M_contig1111_1054_1_vs_scaffold64) or (predicted_Ecto_sp8_S_contig3830_17608_1_vs_scaffold64) or (predicted_S_promiscuus_M_contig22_6344_1_vs_scaffold64) or (predicted_P_fluviatile_contig51_11520_1_vs_scaffold64) or (predicted_D_herbacea_M_contig38_9693_1_vs_scaffold64) or (predicted_UNPIN0005CG0570_vs_scaffold64) or (predicted_P_lacustris_contig1023_305_1_vs_scaffold64) or (predicted_C_okamuranus_04185_vs_scaffold64) or (predicted_F_mitchelliae_contig2124_5480_1_vs_scaffold64) or (predicted_C_linearis_contig21_5345_1_vs_scaffold64) or (predicted_S_dermatodea_contig3926_10461_1_vs_scaffold64) or (predicted_S_fusiforme_g9271_t1_vs_scaffold64) or (predicted_Ecto_sp6_S_contig65_15390_1_vs_scaffold64) or (predicted_S_fusiforme_g9271_t2_vs_scaffold64) or (predicted_S_latissima_F_contig920_16979_1_vs_scaffold64)

943. RXN-20518
   an N-linoleoyl-phosphatidylethanolamine + H2O -> linoleoyl ethanolamide + a phosphatidate + H+  (cytosol)
   Genes: (predicted_E_crouaniorum_2c_M_contig3_9055_1_vs_scaffold64) or (predicted_E_siliculosus_1a_M_contig27_8200_1_vs_scaffold64) or (predicted_A_nodosum_M_contig1485_15_2_vs_scaffold64) or (predicted_SJ08019_vs_scaffold64) or (predicted_E_fasciculatus_M_contig297_9761_1_vs_scaffold64) or (predicted_P_littoralis_Contig129_19_2_vs_scaffold64) or (predicted_S_firma_M_contig1222_1934_1_vs_scaffold64) or (predicted_Ec_08_003110_1_vs_scaffold64) or (predicted_E_crouaniorum_2c_M_contig5_14065_1_vs_scaffold64) or (predicted_Ecto_sp1_M_contig183_4293_1_vs_scaffold64) or (predicted_Ecto_sp9_F_contig6140_13828_1_vs_scaffold64) or (predicted_L_digitata_M_contig9729_1_1_vs_scaffold64) or (predicted_Ecto_sp3_F_contig10669_636_1_vs_scaffold64) or (predicted_F_serratus_M_contig1111_1054_1_vs_scaffold64) or (predicted_Ecto_sp8_S_contig3830_17608_1_vs_scaffold64) or (predicted_S_promiscuus_M_contig22_6344_1_vs_scaffold64) or (predicted_P_fluviatile_contig51_11520_1_vs_scaffold64) or (predicted_D_herbacea_M_contig38_9693_1_vs_scaffold64) or (predicted_UNPIN0005CG0570_vs_scaffold64) or (predicted_P_lacustris_contig1023_305_1_vs_scaffold64) or (predicted_C_okamuranus_04185_vs_scaffold64) or (predicted_F_mitchelliae_contig2124_5480_1_vs_scaffold64) or (predicted_C_linearis_contig21_5345_1_vs_scaffold64) or (predicted_S_dermatodea_contig3926_10461_1_vs_scaffold64) or (predicted_S_fusiforme_g9271_t1_vs_scaffold64) or (predicted_Ecto_sp6_S_contig65_15390_1_vs_scaffold64) or (predicted_S_fusiforme_g9271_t2_vs_scaffold64) or (predicted_S_latissima_F_contig920_16979_1_vs_scaffold64)

944. RXN-20533
   an 1-acyl-2-arachidonoyl-sn-glycerol + CDP-choline -> a 1-acyl-2-arachidonoyl-phosphatidylcholine + CMP + H+  (cytosol)
   Genes: (EsuBft264_2) or (EsuBft932_8) or (EsuBft932_8 and EsuBft264_2) or (EsuBft415_22) or (EsuBft91_11)

945. RXN-20531
   a 1-acyl-2-arachidonoyl-phosphatidylcholine + H2O -> a 1-acyl-2-arachidonoyl-sn-glycerol 3-phosphate + choline + H+  (cytosol)
   Genes: (predicted_E_crouaniorum_2c_M_contig3_9055_1_vs_scaffold64) or (predicted_E_siliculosus_1a_M_contig27_8200_1_vs_scaffold64) or (predicted_A_nodosum_M_contig1485_15_2_vs_scaffold64) or (predicted_SJ08019_vs_scaffold64) or (predicted_E_fasciculatus_M_contig297_9761_1_vs_scaffold64) or (predicted_P_littoralis_Contig129_19_2_vs_scaffold64) or (predicted_S_firma_M_contig1222_1934_1_vs_scaffold64) or (predicted_Ec_08_003110_1_vs_scaffold64) or (predicted_E_crouaniorum_2c_M_contig5_14065_1_vs_scaffold64) or (predicted_Ecto_sp1_M_contig183_4293_1_vs_scaffold64) or (predicted_Ecto_sp9_F_contig6140_13828_1_vs_scaffold64) or (predicted_Ecto_sp3_F_contig10669_636_1_vs_scaffold64) or (predicted_F_serratus_M_contig1111_1054_1_vs_scaffold64) or (predicted_S_promiscuus_M_contig22_6344_1_vs_scaffold64) or (predicted_P_fluviatile_contig51_11520_1_vs_scaffold64) or (predicted_D_herbacea_M_contig38_9693_1_vs_scaffold64) or (predicted_UNPIN0005CG0570_vs_scaffold64) or (predicted_P_lacustris_contig1023_305_1_vs_scaffold64) or (predicted_C_okamuranus_04185_vs_scaffold64) or (predicted_F_mitchelliae_contig2124_5480_1_vs_scaffold64) or (predicted_C_linearis_contig21_5345_1_vs_scaffold64) or (predicted_S_dermatodea_contig3926_10461_1_vs_scaffold64) or (predicted_S_fusiforme_g9271_t1_vs_scaffold64) or (predicted_Ecto_sp6_S_contig65_15390_1_vs_scaffold64) or (predicted_S_fusiforme_g9271_t2_vs_scaffold64) or (predicted_S_latissima_F_contig920_16979_1_vs_scaffold64)

946. RXN-20524
   CTP + a 1-acyl-2-arachidonoyl-sn-glycerol 3-phosphate + H+ -> a CDP-1-acyl-2-arachidonoyl-glycerol + diphosphate  (cytosol)
   Genes: (EsuBft217_28) or (EsuBft264_2) or (EsuBft932_8) or (EsuBft105_21) or (EsuBft932_8 and EsuBft264_2) or (EsuBft960_2)

947. phosphatidylinositol phospholipase C (RXN-20538)
   1-stearoyl-2-arachidonoyl-sn-glycero-3-phospho-1D-myo-inositol 4,5-biphosphate + H2O -> 1-stearoyl-2-arachidonoyl-sn-glycerol + D-myo-inositol (1,4,5)-trisphosphate + H+  (cytosol)
   Genes: (EsuBft659_9) or (EsuBft515_13) or (EsuBft515_14)

948. RXN-20550
   an N-(acyl)ethanolamine plasmalogen + H2O -> a 2-acyl-1-Z-alk-1-enyl-sn-glycerol 3-phosphoate + an N-acylethanolamine + H+  (cytosol)
   Genes: (predicted_E_crouaniorum_2c_M_contig3_9055_1_vs_scaffold64) or (predicted_E_siliculosus_1a_M_contig27_8200_1_vs_scaffold64) or (predicted_A_nodosum_M_contig1485_15_2_vs_scaffold64) or (predicted_SJ08019_vs_scaffold64) or (predicted_E_fasciculatus_M_contig297_9761_1_vs_scaffold64) or (predicted_P_littoralis_Contig129_19_2_vs_scaffold64) or (predicted_S_firma_M_contig1222_1934_1_vs_scaffold64) or (predicted_Ec_08_003110_1_vs_scaffold64) or (predicted_E_crouaniorum_2c_M_contig5_14065_1_vs_scaffold64) or (predicted_Ecto_sp1_M_contig183_4293_1_vs_scaffold64) or (predicted_Ecto_sp9_F_contig6140_13828_1_vs_scaffold64) or (predicted_L_digitata_M_contig9729_1_1_vs_scaffold64) or (predicted_Ecto_sp3_F_contig10669_636_1_vs_scaffold64) or (predicted_F_serratus_M_contig1111_1054_1_vs_scaffold64) or (predicted_Ecto_sp8_S_contig3830_17608_1_vs_scaffold64) or (predicted_S_promiscuus_M_contig22_6344_1_vs_scaffold64) or (predicted_P_fluviatile_contig51_11520_1_vs_scaffold64) or (predicted_D_herbacea_M_contig38_9693_1_vs_scaffold64) or (predicted_UNPIN0005CG0570_vs_scaffold64) or (predicted_P_lacustris_contig1023_305_1_vs_scaffold64) or (predicted_C_okamuranus_04185_vs_scaffold64) or (predicted_F_mitchelliae_contig2124_5480_1_vs_scaffold64) or (predicted_C_linearis_contig21_5345_1_vs_scaffold64) or (predicted_S_dermatodea_contig3926_10461_1_vs_scaffold64) or (predicted_S_fusiforme_g9271_t1_vs_scaffold64) or (predicted_Ecto_sp6_S_contig65_15390_1_vs_scaffold64) or (predicted_S_fusiforme_g9271_t2_vs_scaffold64) or (predicted_S_latissima_F_contig920_16979_1_vs_scaffold64)

949. glycerophosphodiester phosphodiesterase (RXN-20557)
   an sn-glycero-3-phospho-N-(acyl)ethanolamine + H2O -> an N-acylethanolamine + sn-glycerol 3-phosphate + H+  (cytosol)
   Genes: (EsuBft537_4) or (EsuBft1643_3) or (EsuBft147_17) or (EsuBft878_5 and EsuBft1741_4 and EsuBft934_7 and EsuBft159_9 and EsuBft615_5 and EsuBft3770_2 and EsuBft886_3 and EsuBft1950_8 and EsuBft44_32 and EsuBft458_22 and EsuBft1562_4 and EsuBft88_48 and EsuBft647_8 and EsuBft44_31 and EsuBft677_9 and EsuBft1742_3 and EsuBft815_6 and EsuBft592_9 and EsuBft1664_4 and EsuBft647_4 and EsuBft554_5 and EsuBft3293_2 and EsuBft1353_9 and EsuBft1450_2 and EsuBft35_26 and EsuBft44_12 and EsuBft88_51 and EsuBft2469_3 and EsuBft1727_2 and EsuBft615_7 and EsuBft1113_3 and EsuBft2493_4) or (EsuBft537_5) or (EsuBft537_8) or (EsuBft537_7) or (EsuBft537_6)

950. RXN-20559
   an N-acylphosphatidylethanolamine + H2O -> an N-acyl-1-lysophosphatidylethanolamine + a fatty acid + H+  (cytosol)
   Genes: (EsuBft2703_3) or (EsuBft3616_2 and EsuBft67_32 and EsuBft3390_3 and EsuBft2812_2 and EsuBft3616_3) or (EsuBft47_10) or (EsuBft156_14) or (EsuBft453_13)

951. RXN-20617
   3 S-adenosyl-L-methionine + a [histone H3]-L-lysine-9 -> 3 S-adenosyl-L-homocysteine + a [histone H3] N6,N6,N6-trimethyl-L-lysine-9 + 3 H+  (cytosol)
   Genes: (EsuBft510_6) or (EsuBft522_2) or (EsuBft600_7) or (EsuBft32_58) or (EsuBft45_8) or (EsuBft3063_2) or (EsuBft382_7) or (EsuBft2007_5) or (EsuBft867_10 and EsuBft150_3 and EsuBft867_9) or (EsuBft1389_5) or (EsuBft567_4) or (EsuBft1340_5 and EsuBft2223_6) or (EsuBft1911_3) or (EsuBft1028_2) or (EsuBft2172_5 and EsuBft504_3 and EsuBft749_7 and EsuBft1223_2 and EsuBft2127_7 and EsuBft371_6) or (EsuBft793_7) or (EsuBft268_11) or (EsuBft1238_4) or (EsuBft280_24) or (EsuBft75_28) or (EsuBft101_14) or (EsuBft798_2) or (EsuBft867_10) or (EsuBft32_57) or (EsuBft319_15) or (EsuBft41_3) or (EsuBft431_19) or (EsuBft88_21) or (EsuBft150_3) or (EsuBft150_4) or (EsuBft1207_3) or (EsuBft150_18) or (EsuBft205_22) or (EsuBft88_22 and EsuBft88_21) or (EsuBft1695_5) or (EsuBft717_12) or (EsuBft867_9) or (EsuBft716_3 and EsuBft60_19 and EsuBft5033_2 and EsuBft1799_6 and EsuBft773_8 and EsuBft218_16 and EsuBft1025_7 and EsuBft1144_2 and EsuBft326_5 and EsuBft280_8 and EsuBft3836_3 and EsuBft523_3 and EsuBft6333_2 and EsuBft1369_2 and EsuBft389_2 and EsuBft379_17 and EsuBft2605_2 and EsuBft851_2 and EsuBft350_3 and EsuBft3958_2 and EsuBft320_6 and EsuBft1451_7 and EsuBft635_13 and EsuBft44_6 and EsuBft707_5 and EsuBft1360_6 and EsuBft2367_4 and EsuBft1240_2) or (EsuBft88_50) or (EsuBft321_10) or (EsuBft382_6) or (EsuBft1074_9) or (EsuBft382_5) or (EsuBft151_14) or (EsuBft319_15 and EsuBft319_14) or (EsuBft225_8) or (EsuBft857_5 and EsuBft857_6) or (EsuBft1341_2 and EsuBft1341_3) or (EsuBft517_6) or (EsuBft519_6) or (EsuBft73_5) or (EsuBft168_14) or (EsuBft431_22) or (EsuBft867_5) or (EsuBft431_19 and EsuBft431_22 and EsuBft431_7) or (EsuBft608_5) or (EsuBft1028_5) or (EsuBft431_7) or (EsuBft1248_6) or (EsuBft455_7) or (EsuBft5937_2 and EsuBft455_14) or (EsuBft2016_3) or (EsuBft357_15) or (EsuBft1689_2 and EsuBft1243_5 and EsuBft2127_3) or (EsuBft2689_4 and EsuBft406_2) or (EsuBft150_3 and EsuBft867_9) or (EsuBft79_14) or (EsuBft168_15) or (EsuBft102_19) or (EsuBft510_5) or (EsuBft80_27) or (EsuBft168_14 and EsuBft32_58) or (EsuBft218_5) or (EsuBft131_10) or (EsuBft240_2 and EsuBft150_7 and EsuBft1436_8) or (EsuBft431_19 and EsuBft431_22) or (EsuBft1220_13 and EsuBft1394_8 and EsuBft144_14 and EsuBft218_18) or (EsuBft711_2 and EsuBft1579_6 and EsuBft2578_4) or (EsuBft1068_3) or (EsuBft265_2 and EsuBft415_25 and EsuBft198_3) or (EsuBft131_7) or (EsuBft319_14) or (EsuBft178_18 and EsuBft1863_5 and EsuBft2261_2 and EsuBft162_7 and EsuBft1249_14 and EsuBft904_9 and EsuBft961_8 and EsuBft552_8) or (EsuBft1422_3 and EsuBft1642_7 and EsuBft804_2 and EsuBft2752_3 and EsuBft179_18 and EsuBft2409_2 and EsuBft265_3 and EsuBft237_19 and EsuBft5529_2 and EsuBft375_8 and EsuBft218_10 and EsuBft889_13 and EsuBft4351_2 and EsuBft4275_2 and EsuBft1958_7 and EsuBft996_9 and EsuBft803_12 and EsuBft1026_8 and EsuBft3630_3 and EsuBft3392_4 and EsuBft671_7 and EsuBft1297_13 and EsuBft1702_3 and EsuBft2290_3 and EsuBft2264_4 and EsuBft2378_3 and EsuBft533_3 and EsuBft3021_2 and EsuBft2182_3 and EsuBft657_10 and EsuBft4113_3 and EsuBft265_15 and EsuBft3723_2 and EsuBft326_7) or (EsuBft202_2) or (EsuBft59_30) or (EsuBft654_17 and EsuBft402_15 and EsuBft57_17 and EsuBft334_4 and EsuBft1159_3 and EsuBft353_6 and EsuBft470_5 and EsuBft1359_3 and EsuBft2761_2 and EsuBft4194_2) or (EsuBft3475_4 and EsuBft1579_7 and EsuBft5661_2 and EsuBft1028_9 and EsuBft1048_6 and EsuBft1960_3 and EsuBft507_10 and EsuBft1869_5 and EsuBft1674_5 and EsuBft2625_3 and EsuBft3790_3 and EsuBft791_18 and EsuBft4930_2 and EsuBft813_11 and EsuBft1998_5 and EsuBft123_25 and EsuBft913_2 and EsuBft1787_4 and EsuBft3301_2 and EsuBft99_22 and EsuBft1248_8 and EsuBft751_7 and EsuBft2578_5 and EsuBft838_8 and EsuBft2569_3 and EsuBft120_17 and EsuBft2912_4 and EsuBft2956_2 and EsuBft152_13 and EsuBft135_5) or (EsuBft110_24) or (EsuBft813_2) or (EsuBft1436_2) or (EsuBft178_19) or (EsuBft591_2) or (EsuBft1028_4) or (EsuBft149_4) or (EsuBft1683_2) or (EsuBft1160_6) or (EsuBft435_13) or (EsuBft1858_2) or (EsuBft2648_4) or (EsuBft281_8) or (EsuBft445_4) or (EsuBft150_16) or (EsuBft1683_4) or (EsuBft370_9) or (EsuBft1248_2) or (EsuBft1125_9) or (EsuBft613_3) or (EsuBft401_12) or (EsuBft1766_3) or (EsuBft110_23) or (EsuBft1654_13) or (EsuBft2838_3) or (EsuBft1606_4) or (EsuBft44_39) or (EsuBft265_4) or (EsuBft2230_3) or (EsuBft351_15) or (EsuBft97_10) or (EsuBft1504_6) or (EsuBft3577_2) or (EsuBft2927_2) or (EsuBft1203_7) or (EsuBft1427_3) or (EsuBft112_10) or (EsuBft111_16) or (EsuBft3028_2) or (EsuBft537_11) or (EsuBft153_20) or (EsuBft32_59) or (EsuBft1702_5) or (EsuBft546_10) or (EsuBft2769_2) or (EsuBft1140_3) or (EsuBft2230_2) or (EsuBft1011_6) or (EsuBft717_13) or (EsuBft3099_2) or (EsuBft1160_5) or (EsuBft326_2) or (EsuBft188_13) or (EsuBft264_17) or (EsuBft974_13) or (EsuBft1049_3) or (EsuBft205_14) or (EsuBft3795_2) or (EsuBft1404_7) or (EsuBft1381_5) or (EsuBft731_5) or (EsuBft672_13) or (EsuBft1858_4) or (EsuBft448_8) or (EsuBft882_6) or (EsuBft1946_5) or (EsuBft227_25) or (EsuBft1958_8) or (EsuBft3184_3) or (EsuBft3590_2) or (EsuBft2519_4) or (EsuBft618_3) or (EsuBft1390_9) or (EsuBft1201_8) or (EsuBft312_9) or (EsuBft112_12) or (EsuBft878_8) or (EsuBft1264_4) or (EsuBft1885_5) or (EsuBft2205_3) or (EsuBft701_6) or (EsuBft624_10) or (EsuBft50_24) or (EsuBft1859_5) or (EsuBft5669_2) or (EsuBft2216_2) or (EsuBft707_2) or (EsuBft2254_5) or (EsuBft5518_2) or (EsuBft299_3) or (EsuBft2093_4) or (EsuBft1019_5) or (EsuBft1760_3) or (EsuBft970_3) or (EsuBft399_7) or (EsuBft281_7) or (EsuBft722_3) or (EsuBft431_20) or (EsuBft794_13) or (EsuBft564_8) or (EsuBft2687_5) or (EsuBft99_23) or (EsuBft1028_7) or (EsuBft2125_4) or (EsuBft1609_3) or (EsuBft1842_6) or (EsuBft1160_4) or (EsuBft1102_3) or (EsuBft199_3) or (EsuBft2494_2) or (EsuBft4100_2) or (EsuBft968_2) or (EsuBft402_14) or (EsuBft70_24) or (EsuBft770_12) or (EsuBft3212_2) or (EsuBft1683_3) or (EsuBft281_6) or (EsuBft2909_3) or (EsuBft580_15) or (EsuBft110_22) or (EsuBft2378_2) or (EsuBft3683_2) or (EsuBft940_8) or (EsuBft476_10) or (EsuBft554_2) or (EsuBft419_17) or (EsuBft602_9) or (EsuBft1553_7) or (EsuBft44_19) or (EsuBft974_12) or (EsuBft359_17) or (EsuBft2014_5) or (EsuBft888_9) or (EsuBft1418_8) or (EsuBft717_14) or (EsuBft746_8) or (EsuBft1683_6) or (EsuBft881_6) or (EsuBft3553_3) or (EsuBft110_25) or (EsuBft1683_5) or (EsuBft262_12) or (EsuBft888_10) or (EsuBft282_8) or (EsuBft1667_5) or (EsuBft715_8) or (EsuBft464_13) or (EsuBft1030_8) or (EsuBft428_2) or (EsuBft1191_9) or (EsuBft2693_2) or (EsuBft968_4) or (EsuBft50_19) or (EsuBft121_11) or (EsuBft528_3) or (EsuBft604_6) or (EsuBft3724_2) or (EsuBft732_5) or (EsuBft712_9) or (EsuBft1248_7) or (EsuBft350_10) or (EsuBft6566_2) or (EsuBft698_5) or (EsuBft3535_3) or (EsuBft452_11) or (EsuBft2289_4) or (EsuBft3074_3) or (EsuBft1705_2) or (EsuBft1683_7) or (EsuBft107_8) or (EsuBft1858_3) or (EsuBft114_5)